Methionine Metabolism in Erwinia toletana DAPP PG 735
Subsystem of EMBL GEMs Erwinia toletana DAPP PG 735, a genome-scale metabolic model of Erwinia toletana DAPP PG 735. It holds 17 reactions and 18 genes.
The model file names no subsystems; reactions are grouped by the subsystem or pathway that their identifiers have in BiGG, VMH, KEGG or MetaCyc, so a group may be only a fragment of its pathway.

1. Homoserine O trans acetylase (HSERTA), EC 2.3.1.31
   Acetyl-CoA + L-Homoserine <=> CoA + O Acetyl L homoserine  (cytosol)
   Genes: WP_017799330.1

2. O acetylhomoserine  thiol  lyase (AHSERL2), EC 2.5.1.49
   Hydrogen sulfide + O Acetyl L homoserine => Acetate + H+ + L-Homocysteine  (cytosol)

3. Homocysteine S-methyltransferase (HCYSMT), EC 2.1.1.10
   S-Adenosyl-L-methionine + L-Homocysteine => S-Adenosyl-L-homocysteine + H+ + L-Methionine  (cytosol)
   Genes: WP_017803097.1

4. S-adenosylhomocysteine nucleosidase (AHCYSNS), EC 3.2.2.9
   S-Adenosyl-L-homocysteine + H2O => Adenine + S-Ribosyl-L-homocysteine  (cytosol)
   Genes: WP_017800370.1 or WP_026111609.1

5. S-ribosylhomocysteine cleavage enzyme (RHCCE), EC 4.4.1.21
   S-Ribosyl-L-homocysteine => 4,5-dihydroxy-2,3-pentanedione + L-Homocysteine  (cytosol)
   Genes: WP_017803664.1

6. 4,5-dihydroxy-2,3-pentanedione cyclization (spontaneous) (DHPTDCs)
   4,5-dihydroxy-2,3-pentanedione => H2O + 4-hydroxy-5-methyl-3(2H)-furanone  (cytosol)
   Genes: none (spontaneous)

7. Homocysteine Methyltransferase (HCYSMT2), EC 2.1.1.10
   L-Homocysteine + S-Methyl-L-methionine => H+ + 2 L-Methionine  (cytosol)
   Genes: WP_017803097.1

8. Methionine adenosyltransferase (METAT), EC 2.5.1.6
   ATP + H2O + L-Methionine => S-Adenosyl-L-methionine + Phosphate + Diphosphate  (cytosol)
   Genes: WP_017803497.1

9. Cytosine 5 methyltransferase (CYTOM), EC 2.1.1.37
   S-Adenosyl-L-methionine + Cytosine <=> S-Adenosyl-L-homocysteine + H+ + 5-Methylcytosine  (cytosol)

10. Methionine g lyase (METGL), EC 4.4.1.11
   H2O + L-Methionine => 2-Oxobutanoate + Ammonium + Methanethiol  (cytosol)
   Genes: WP_017800399.1

11. Methionine synthase (METS), EC 2.1.1.13
   5-Methyltetrahydrofolate + L-Homocysteine => H+ + L-Methionine + 5,6,7,8-Tetrahydrofolate  (cytosol)
   Genes: WP_017800676.1 or WP_017800901.1 or WP_026111778.1

12. METS (METS_1), EC 2.1.1.13
   5-Methyltetrahydrofolate + L-Homocysteine => L-Methionine + 5,6,7,8-Tetrahydrofolate  (cytosol)
   Genes: WP_017800676.1 or WP_026111778.1

13. Homoserine O-succinyltransferase (HSST), EC 2.3.1.46
   L-Homoserine + Succinyl-CoA => CoA + O-Succinyl-L-homoserine  (cytosol)
   Genes: WP_017801712.1

14. O-succinylhomoserine lyase (L-cysteine) (SHSL1), EC 2.5.1.48
   L-Cysteine + O-Succinyl-L-homoserine => L-Cystathionine + H+ + Succinate  (cytosol)
   Genes: WP_017801520.1

15. Cystathionine b-lyase (CYSTL), EC 4.4.1.8
   L-Cystathionine + H2O => L-Homocysteine + Ammonium + Pyruvate  (cytosol)
   Genes: WP_017801213.1 or WP_017802908.1

16. L-methionine-S-oxide reductase (METSOXR1), EC 1.8.4.14
   L-Methionine Sulfoxide + Reduced thioredoxin => H2O + L-Methionine + Oxidized thioredoxin  (cytosol)
   Genes: WP_017801995.1 or (WP_017800639.1 and WP_017801995.1) or (WP_017801995.1 and WP_017803080.1)

17. L-methionine-R-sulfoxide reductase (METSOXR2), EC 1.8.4.14
   L-methionine-R-sulfoxide + Reduced thioredoxin => H2O + L-Methionine + Oxidized thioredoxin  (cytosol)
   Genes: WP_017801995.1 or (WP_017799840.1 and WP_017800639.1) or (WP_017799840.1 and WP_017803080.1)